Organism: Paraburkholderia ginsengisoli. Proteins placed by automatic annotation (unreviewed entries).

Sub-pathway: (S)-dihydroorotate from bicarbonate
Step 1 of 3: carbamoyl-phosphate synthase (glutamine-hydrolyzing) (EC 6.3.5.5); glutaminase (EC 3.5.1.2). Genes: carA (I6I06_00450, A0A7T4N2F2)
  hydrogencarbonate + L-glutamine + 2 ATP + H2O = carbamoyl phosphate + L-glutamate + 2 ADP + phosphate + 2 H(+) [RHEA:18633]
  L-glutamine + H2O = L-glutamate + NH4(+) [RHEA:15889]
Step 1 of 3: carbamoyl-phosphate synthase (glutamine-hydrolyzing) (EC 6.3.5.5); carbamoyl-phosphate synthase (ammonia) (EC 6.3.4.16). Genes: carB (I6I06_00455, A0A7T4N2K9)
  hydrogencarbonate + L-glutamine + 2 ATP + H2O = carbamoyl phosphate + L-glutamate + 2 ADP + phosphate + 2 H(+) [RHEA:18633]
  hydrogencarbonate + NH4(+) + 2 ATP = carbamoyl phosphate + 2 ADP + phosphate + 2 H(+) [RHEA:18029]
Step 2 of 3: aspartate carbamoyltransferase (EC 2.1.3.2). Genes: pyrB (I6I06_08550, A0A7T4MZH5), I6I06_19705 (A0A7T4N8H8)
  carbamoyl phosphate + L-aspartate = N-carbamoyl-L-aspartate + phosphate + H(+) [RHEA:20013]
Step 3 of 3: dihydroorotase (EC 3.5.2.3). Genes: pyrC (I6I06_14615, A0A7T4T8D0)
  (S)-dihydroorotate + H2O = N-carbamoyl-L-aspartate + H(+) [RHEA:24296]

Sub-pathway: orotate from (S)-dihydroorotate (quinone route)
Step 1 of 1: dihydroorotate dehydrogenase (quinone) (EC 1.3.5.2). Genes: pyrD (I6I06_05305, A0A7T4T9L3)
  (S)-dihydroorotate + a quinone = orotate + a quinol [RHEA:30187]

Sub-pathway: UMP from orotate
Step 1 of 2: orotate phosphoribosyltransferase (EC 2.4.2.10). Genes: pyrE (I6I06_12985, A0A7T4T816)
  orotidine 5'-phosphate + diphosphate = orotate + 5-phospho-alpha-D-ribose 1-diphosphate [RHEA:10380]
Step 2 of 2: orotidine-5'-phosphate decarboxylase (EC 4.1.1.23). Genes: pyrF (I6I06_14415, A0A7T4N1C4)
  orotidine 5'-phosphate + H(+) = UMP + CO2 [RHEA:11596]

Pathway: UMP biosynthesis via de novo pathway (pyrimidine metabolism) in Paraburkholderia ginsengisoli.
